Protoporphyrin-IX biosynthesis in Halostagnicola kamekurae

Class: Porphyrin-containing compound metabolism. Proteins placed by automatic annotation (unreviewed entries).

Sub-pathway: 5-aminolevulinate from L-glutamyl-tRNA(Glu)
Step 1 of 2: glutamyl-tRNA reductase (EC 1.2.1.70). Genes: hemA (SAMN04488556_0842, A0A1I6PWZ9)
  (S)-4-amino-5-oxopentanoate + tRNA(Glu) + NADP(+) = L-glutamyl-tRNA(Glu) + NADPH + H(+) [RHEA:12344]
Step 2 of 2: glutamate-1-semialdehyde 2,1-aminomutase (EC 5.4.3.8). Genes: hemL (SAMN04488556_0455, A0A1I6PC48)
  (S)-4-amino-5-oxopentanoate = 5-aminolevulinate [RHEA:14265]

Sub-pathway: coproporphyrinogen-III from 5-aminolevulinate
Step 1 of 4: porphobilinogen synthase (EC 4.2.1.24). Genes: SAMN04488556_0457 (A0A1I6PC33)
  2 5-aminolevulinate = porphobilinogen + 2 H2O + H(+) [RHEA:24064]
